L-threonine biosynthesis in Hypericibacter terrae

Class: Amino-acid biosynthesis. Proteins placed by automatic annotation (unreviewed entries).

Sub-pathway: L-threonine from L-aspartate
Step 1 of 5: aspartate kinase (EC 2.7.2.4). Genes: FRZ44_44680 (A0A5J6MR67)
  L-aspartate + ATP = 4-phospho-L-aspartate + ADP [RHEA:23776]
Step 2 of 5: aspartate-semialdehyde dehydrogenase (EC 1.2.1.11). Genes: asd (FRZ44_48940, A0A5J6MQF0)
  L-aspartate 4-semialdehyde + phosphate + NADP(+) = 4-phospho-L-aspartate + NADPH + H(+) [RHEA:24284]
Step 4 of 5: homoserine kinase (EC 2.7.1.39). Genes: thrB (FRZ44_07960, A0A5J6MDS2)
  L-homoserine + ATP = O-phospho-L-homoserine + ADP + H(+) [RHEA:13985]
Step 5 of 5: threonine synthase (EC 4.2.3.1). Genes: FRZ44_07890 (A0A5J6MGB5)
  O-phospho-L-homoserine + H2O = L-threonine + phosphate [RHEA:10840]

Not placed at a step:
Other members. Genes: FRZ44_21220 (A0A5J6MI47)
